Organism: Populus trichocarpa
Source: MapMan bin assignment (PLAZA 5.0)

Genes assigned to this bin (2):
- LOC7474823 (ERAD-associated E3 ubiquitin-protein ligase component HRD3A)
- LOC7493488 (ERAD-associated E3 ubiquitin-protein ligase component HRD3A)

MapMan bin: Protein homeostasis > ubiquitin-proteasome system > membrane-associated protein degradation > ER-associated protein degradation (ERAD) > HRD1 E3 ubiquitin ligase complex > adaptor protein component HRD3
Identifier: 19.2.4.2.1.3
Parent bin: Protein homeostasis > ubiquitin-proteasome system > membrane-associated protein degradation > ER-associated protein degradation (ERAD) > HRD1 E3 ubiquitin ligase complex
